Glycerol degradation via glycerol kinase pathway in Tenacibaculum pelagium

Class: Polyol metabolism. Proteins placed by automatic annotation (unreviewed entries).

Sub-pathway: sn-glycerol 3-phosphate from glycerol
Step 1 of 1: glycerol kinase (EC 2.7.1.30). Genes: glpK (H3Z83_09660, A0A839AQX6)
  glycerol + ATP = sn-glycerol 3-phosphate + ADP + H(+) [RHEA:21644]
